MapMan bin: External stimuli response > toxic compounds > arsenic > arsenate reductase (ACR2)
Species: Sequoiadendron giganteum
Database: MapMan bin assignment (PLAZA 5.0)
Identifier: 26.7.2.1
Parent bin: External stimuli response > toxic compounds > arsenic

Genes assigned to this bin (1):
- SEGI_23238
